Glycine, serine, alanine, and threonine metabolism in Bradyrhizobium yuanmingense BR3267
Subsystem of AGORA2 Bradyrhizobium yuanmingense BR3267, a genome-scale metabolic model of Bradyrhizobium yuanmingense BR3267, version 2.01. It holds 20 reactions and 36 genes.

1. Aminoacetone:Oxygen Oxidoreductase (Deaminating) (Flavin-Containing) (AACTOOR), EC 1.4.3.21, 1.4.3.4, 1.4.3.6
   ammonioacetone + H2O + O2 → Hydrogen peroxide + methylglyoxal + Ammonium  (cytosol)
   Genes: AOQ72_RS25775
   Rhea 28189; KEGG R02529; MetaNetX MNXR95149

2. aspartate kinase, irreversible (ASPKi)
   L-aspartate + ATP → 4-Phospho-L-aspartate + ADP  (cytosol)
   Genes: AOQ72_RS32930

3. aspartate-semialdehyde dehydrogenase (ASAD), EC 1.2.1.11
   L-Aspartate 4-semialdehyde + NADP+ + phosphate ⇌ 4-Phospho-L-aspartate + H+ + NADPH  (cytosol)
   Genes: AOQ72_RS00950 or AOQ72_RS26425
   MetaNetX MNXR832

4. glycerate dehydrogenase (GLYD), EC 1.1.1.29
   H+ + 3-hydroxypyruvate + NADH ⇌ D-glycerate + NAD+  (cytosol)
   Genes: AOQ72_RS15210
   MetaNetX MNXR2769

5. Glycerate dehydrogenase (NADP) (GLYDy), EC 1.1.1.79, 1.1.1.81
   H+ + 3-hydroxypyruvate + NADPH ⇌ D-glycerate + NADP+  (cytosol)
   Genes: AOQ72_RS15210
   MetaNetX MNXR3016

6. homoserine dehydrogenase (NADH) (HSDx), EC 1.1.1.3
   L-homoserine + NAD+ ⇌ L-Aspartate 4-semialdehyde + H+ + NADH  (cytosol)
   Genes: AOQ72_RS24895 or AOQ72_RS19350
   MetaNetX MNXR3044

7. homoserine dehydrogenase (NADPH) (HSDy), EC 1.1.1.3
   L-homoserine + NADP+ ⇌ L-Aspartate 4-semialdehyde + H+ + NADPH  (cytosol)
   Genes: AOQ72_RS19350 or AOQ72_RS24895
   MetaNetX MNXR3045

8. homoserine kinase (HSK), EC 2.7.1.39
   ATP + L-homoserine → ADP + H+ + O-phosphonato-L-homoserine(2-)  (cytosol)
   Genes: AOQ72_RS18545 or AOQ72_RS06650
   Rhea 13988; KEGG R01771; MetaNetX MNXR100737

9. Threonine Synthase (THRS), EC 4.2.3.1
   H2O + O-phosphonato-L-homoserine(2-) → phosphate + L-threonine  (cytosol)
   Genes: AOQ72_RS14790 or AOQ72_RS20005 or AOQ72_RS32730 or AOQ72_RS06655 or AOQ72_RS00120
   KEGG R01466; MetaNetX MNXR104846

10. L-threonine dehydrogenase (THRD), EC 1.1.1.103
   NAD+ + L-threonine → L-2-amino-3-oxobutanoic acid + H+ + NADH  (cytosol)
   Genes: AOQ72_RS10755
   MetaNetX MNXR69968

11. L-Threonine Deaminase (THRD_L), EC 4.3.1.19
   L-threonine → 2-Oxobutanoate + Ammonium  (cytosol)
   Genes: AOQ72_RS26615
   KEGG R00996; MetaNetX MNXR104714

12. 3-Phospho-D-glycerateNAD+ 2-oxidoreductase (PGCDr), EC 1.1.1.95
   3-Phospho-D-glycerate + NAD+ ⇌ 3-phosphonatooxypyruvate(3-) + H+ + NADH  (cytosol)
   Genes: AOQ72_RS14240 or AOQ72_RS16405 or AOQ72_RS13155 or AOQ72_RS12450 or AOQ72_RS29045 or AOQ72_RS16960 or AOQ72_RS26065 or AOQ72_RS06715 or AOQ72_RS04390 or AOQ72_RS02395 or AOQ72_RS08925
   MetaNetX MNXR4184

13. Phosphoserine Transaminase (PSERT), EC 2.6.1.52
   3-phosphonatooxypyruvate(3-) + L-glutamate → 2-Oxoglutarate + O-Phospho-L-serine  (cytosol)
   Genes: AOQ72_RS14235
   Rhea 14332; KEGG R04173; MetaNetX MNXR103225

14. Phosphoserine Phosphatase (L-Serine) (PSP_L), EC 3.1.3.3
   H2O + O-Phospho-L-serine → phosphate + L-serine  (cytosol)
   Genes: AOQ72_RS04550
   Rhea 21211; KEGG R00582; MetaNetX MNXR103260

15. Glycine Hydroxymethyltransferase, Reversible (GHMT2r), EC 2.1.2.1
   L-serine + 5,6,7,8-Tetrahydrofolate ⇌ Glycine + H2O + 5,10-Methylenetetrahydrofolate  (cytosol)
   Genes: AOQ72_RS29995
   Rhea 15484; KEGG R00945; MetaNetX MNXR100142

16. 5-aminolevulinate synthase (ALAS), EC 2.3.1.37
   Glycine + H+ + Succinyl-CoA → 5-Amino-4-oxopentanoate + CO2 + CoA  (cytosol)
   Genes: AOQ72_RS19875
   MetaNetX MNXR628

17. glycine-cleavage complex (GCCa), EC 1.4.4.2
   Glycine + H+ + Lipoylprotein → S-Aminomethyldihydrolipoylprotein + CO2  (cytosol)
   Genes: AOQ72_RS34255
   MetaNetX MNXR55549

18. glycine cleavage complex (GCCb), EC 2.1.2.10
   S-Aminomethyldihydrolipoylprotein + 5,6,7,8-Tetrahydrofolate → Dihydrolipolprotein + 5,10-Methylenetetrahydrofolate + Ammonium  (cytosol)
   Genes: AOQ72_RS34265 and AOQ72_RS34260
   MetaNetX MNXR82977

19. glycine-cleavage complex (GCCc), EC 1.8.1.4
   Dihydrolipolprotein + NAD+ → H+ + Lipoylprotein + NADH  (cytosol)
   Genes: AOQ72_RS11430 or (AOQ72_RS34260 and AOQ72_RS34255) or unknown genes and AOQ72_RS34260)
   MetaNetX MNXR2572

20. sarcosine oxidase (SARCOX), EC 1.5.3.1
   H2O + O2 + Sarcosine → formaldehyde + Glycine + Hydrogen peroxide  (cytosol)
   Genes: unknown gene and AOQ72_RS17050
   MetaNetX MNXR4772